Pathway: Acarbose and validamycin biosynthesis - Pseudomonas rhizophila
KEGG pathway prhz00525
Organism: Pseudomonas rhizophila (Prokaryotes > Bacteria > other Gammaproteobacteria > Pseudomonas)
Genes are placed on KEGG's reference pathway by orthology. The organism may not use every step.
Class: Metabolism > Biosynthesis of other secondary metabolites

[Reactions]
- D-Glucose 1-phosphate => dTDP-glucose. dTTP + D-Glucose 1-phosphate <=> Diphosphate + dTDP-glucose (R02328, EC 2.7.7.24). Catalysed by glucose-1-phosphate thymidylyltransferase: rfbA (CRX69_25145).
- dTDP-glucose => dTDP-4-oxo-6-deoxy-D-glucose. dTDP-glucose <=> dTDP-4-oxo-6-deoxy-D-glucose + H2O (R06513, EC 4.2.1.46). Catalysed by dTDP-glucose 4,6-dehydratase: rfbB (CRX69_25140).
